# DNA replication - Staphylococcus pseudintermedius HKU10-03
KEGG pathway ssd03030
Organism: Staphylococcus pseudintermedius HKU10-03 (Prokaryotes > Bacteria > Bacilli > Staphylococcus)
Derived from the reference map by orthology, which does not show that the pathway is active here.
Class: Genetic Information Processing > Replication and repair

A complex network of interacting proteins and enzymes is required for DNA replication. Generally, DNA replication follows a multistep enzymatic pathway. At the DNA replication fork, a DNA helicase (DnaB or MCM complex) precedes the DNA synthetic machinery and unwinds the duplex parental DNA in cooperation with the SSB or RPA. On the leading strand, replication occurs continuously in a 5 to 3 direction, whereas on the lagging strand, DNA replication occurs discontinuously by synthesis and joining of short Okazaki fragments. In prokaryotes, the leading strand replication apparatus consists of a DNA polymerase (pol III core), a sliding clamp (beta), and a clamp loader (gamma delta complex). The DNA primase (DnaG) is needed to form RNA primers. Normally, during replication of the lagging-strand DNA template, an RNA primer is removed either by an RNase H or by the 5 to 3 exonuclease activity of DNA pol I, and the DNA ligase joins the Okazaki fragments. In eukaryotes, three DNA polymerases (alpha, delta, and epsilon) have been identified. DNA primase forms a permanent complex with DNA polymerase alpha. PCNA and RFC function as a clamp and a clamp loader. FEN 1 and RNase H1 remove the RNA from the Okazaki fragments and DNA ligase I joins the DNA.

## Genes
SPSINT_1646: DNA polymerase III polC-type [K02342; EC 2.7.7.7]
SPSINT_1459: DNA polymerase III alpha subunit [K02337; EC 2.7.7.7]
SPSINT_0992: DNA polymerase III alpha subunit [K03763; EC 2.7.7.7]
SPSINT_0140: DNA polymerase III subunits gamma and tau [K02343; EC 2.7.7.7]
SPSINT_0147: DNA polymerase III delta prime subunit [K02341; EC 2.7.7.7]
SPSINT_1355: DNA polymerase III delta subunit [K02340; EC 2.7.7.7]
SPSINT_2450: DNA polymerase III beta subunit [K02338; EC 2.7.7.7]
SPSINT_2436: Replicative DNA helicase [K02314; EC 5.6.2.3]
SPSINT_1330: DNA primase [K02316; EC 2.7.7.101]
SPSINT_0034: Single-stranded DNA-binding protein [K03111]
SPSINT_0556: Single-stranded DNA-binding protein [K03111]
SPSINT_1285: Single-stranded DNA-binding protein [K03111]
SPSINT_1758: Single-stranded DNA-binding protein [K03111]
SPSINT_1144: Ribonuclease HI [K03469; EC 3.1.26.4]
SPSINT_0971: Ribonuclease HII [K03470; EC 3.1.26.4]
SPSINT_0841: Ribonuclease HIII [K03471; EC 3.1.26.4]
SPSINT_1449: DNA polymerase I [K02335; EC 2.7.7.7]
SPSINT_1658: DNA ligase [K01972; EC 6.5.1.2]
